Organism: Deinococcus cellulosilyticus NBRC 106333 = KACC 11606. Proteins placed by automatic annotation (unreviewed entries).

Sub-pathway: L-homoserine from L-aspartate
Step 1 of 3: aspartate kinase (EC 2.7.2.4). Genes: DC3_39180 (A0A511N605)
  L-aspartate + ATP = 4-phospho-L-aspartate + ADP [RHEA:23776]
Step 2 of 3: aspartate-semialdehyde dehydrogenase (EC 1.2.1.11). Genes: asd (DC3_21580, A0A511N0X5)
  L-aspartate 4-semialdehyde + phosphate + NADP(+) = 4-phospho-L-aspartate + NADPH + H(+) [RHEA:24284]
Step 3 of 3: homoserine dehydrogenase (EC 1.1.1.3). Genes: DC3_08090 (A0A511MX66)
  L-homoserine + NADP(+) = L-aspartate 4-semialdehyde + NADPH + H(+) [RHEA:15761]

Sub-pathway: L-methionine from L-homocysteine (MetH route)
Step 1 of 1: methionine synthase (EC 2.1.1.13). Genes: metH (DC3_05940, A0A511MWK9)
  (6S)-5-methyl-5,6,7,8-tetrahydrofolate + L-homocysteine = (6S)-5,6,7,8-tetrahydrofolate + L-methionine [RHEA:11172]

Sub-pathway: O-acetyl-L-homoserine from L-homoserine
Step 1 of 1: homoserine O-acetyltransferase (EC 2.3.1.31). Genes: metX (DC3_06930, A0A511MXQ0)
  L-homoserine + acetyl-CoA = O-acetyl-L-homoserine + CoA [RHEA:13701]

Pathway: L-methionine biosynthesis via de novo pathway (amino-acid biosynthesis) in Deinococcus cellulosilyticus NBRC 106333 = KACC 11606.
